Galactose metabolism in Treponema vincentii F0403
Subsystem of AGORA2 Treponema vincentii F0403, a genome-scale metabolic model of Treponema vincentii F0403, version 2.01. It holds 5 reactions and 5 genes.

- D-Glucose 1-phosphate + H+ + UTP → Diphosphate + UDPglucose in the cytosol. UTP-glucose-1-phosphate uridylyltransferase (irreversible) (EC 2.7.7.64, 2.7.7.9), no gene assigned.
- UDPglucose ⇌ UDP-D-galactose(2-) in the cytosol. UDPglucose 4-Epimerase (EC 5.1.3.2), encoded by galE [HMPREF1222_RS08835].
- D-galactopyranose 1-phosphate + H+ + UTP ⇌ Diphosphate + UDP-D-galactose(2-) in the cytosol. Galactose-1-Phosphate Uridylyltransferase (EC 2.7.7.10, 2.7.7.64), no gene assigned.
- H2O + Lactose → D-Galactose + D-glucose in the cytosol. b-galactosidase (EC 3.2.1.23), encoded by HMPREF1222_RS03365 or HMPREF1222_RS00320.
- ATP + D-Galactose → ADP + D-galactopyranose 1-phosphate + H+ in the cytosol. Galactokinase (EC 2.7.1.6), encoded by HMPREF1222_RS00720 or HMPREF1222_RS09175.

Genes: HMPREF1222_RS00720, HMPREF1222_RS09175, HMPREF1222_RS03365, HMPREF1222_RS00320, galE